Guanine degradation in Iodidimonas nitroreducens

Class: Purine metabolism. Proteins placed by automatic annotation (unreviewed entries).

Sub-pathway: xanthine from guanine
Step 1 of 1: guanine deaminase (EC 3.5.4.3). Genes: JCM17846_12260 (A0A5A7N713)
  guanine + H2O + H(+) = xanthine + NH4(+) [RHEA:14665]
